EMBL GEMs Chloroflexus islandicus isl 2: Folate biosynthesis
Organism: Chloroflexus islandicus isl 2
3 reactions and 1 gene.
The model file names no subsystems; reactions are grouped by the subsystem or pathway that their identifiers have in BiGG, VMH, KEGG or MetaCyc, so a group may be only a fragment of its pathway.

- Dihydroneopterin → Glycolaldehyde + 2 Amino 4 hydroxy 6 hydroxymethyl 7 8 dihydropteridine in the cytosol. Dihydroneopterin aldolase, encoded by WP_066783759.1.
- 4-Aminobenzoate + 2 Amino 4 hydroxy 6 hydroxymethyl 7 8 dihydropteridine → Dihydropteroate + H2O in the cytosol. Dihydropteroate synthase, no gene assigned.
- Chorismate + Ammonium → 4-amino-4-deoxychorismate + H2O in the cytosol. PABB (EC 2.6.1.85), no gene assigned.